MapMan bin: Protein biosynthesis > organelle machinery > plastidial ribosome > large ribosomal subunit proteome
Species: Magnolia biondii
Database: MapMan bin assignment (PLAZA 5.0)
Identifier: 17.7.2.1
Parent bin: Protein biosynthesis > organelle machinery > plastidial ribosome
Child terms with annotated genes: Protein biosynthesis > organelle machinery > plastidial ribosome > large ribosomal subunit proteome > component psRPL12 (1); Protein biosynthesis > organelle machinery > plastidial ribosome > large ribosomal subunit proteome > component psRPL17 (2); Protein biosynthesis > organelle machinery > plastidial ribosome > large ribosomal subunit proteome > component psRPL18 (1); Protein biosynthesis > organelle machinery > plastidial ribosome > large ribosomal subunit proteome > component psRPL24 (1); Protein biosynthesis > organelle machinery > plastidial ribosome > large ribosomal subunit proteome > component psRPL27 (1); Protein biosynthesis > organelle machinery > plastidial ribosome > large ribosomal subunit proteome > component psRPL28 (1); Protein biosynthesis > organelle machinery > plastidial ribosome > large ribosomal subunit proteome > component psRPL29 (3); Protein biosynthesis > organelle machinery > plastidial ribosome > large ribosomal subunit proteome > component psRPL32 (2); Protein biosynthesis > organelle machinery > plastidial ribosome > large ribosomal subunit proteome > component psRPL34 (1); Protein biosynthesis > organelle machinery > plastidial ribosome > large ribosomal subunit proteome > component psRPL3 (1); Protein biosynthesis > organelle machinery > plastidial ribosome > large ribosomal subunit proteome > component psRPL35 (2); Protein biosynthesis > organelle machinery > plastidial ribosome > large ribosomal subunit proteome > component psPSRP5 (1); Protein biosynthesis > organelle machinery > plastidial ribosome > large ribosomal subunit proteome > component psPSRP6 (1); Protein biosynthesis > organelle machinery > plastidial ribosome > large ribosomal subunit proteome > component psRPL4 (1); Protein biosynthesis > organelle machinery > plastidial ribosome > large ribosomal subunit proteome > component psRPL5 (1); Protein biosynthesis > organelle machinery > plastidial ribosome > large ribosomal subunit proteome > component psRPL6 (2); Protein biosynthesis > organelle machinery > plastidial ribosome > large ribosomal subunit proteome > component psRPL9 (1); Protein biosynthesis > organelle machinery > plastidial ribosome > large ribosomal subunit proteome > component psRPL10 or mtRPL10 (2); Protein biosynthesis > organelle machinery > plastidial ribosome > large ribosomal subunit proteome > component psRPL11 (1)

Protein biosynthesis > organelle machinery > plastidial ribosome > large ribosomal subunit proteome > component psRPL12 (1):
MBI10_g28017_MAGBIO

Protein biosynthesis > organelle machinery > plastidial ribosome > large ribosomal subunit proteome > component psRPL17 (2):
MBI15_g37412_MAGBIO, MBI15_g47100_MAGBIO

Protein biosynthesis > organelle machinery > plastidial ribosome > large ribosomal subunit proteome > component psRPL18 (1):
- MBI18_g28932_MAGBIO

Protein biosynthesis > organelle machinery > plastidial ribosome > large ribosomal subunit proteome > component psRPL24 (1):
MBI19_g03677_MAGBIO

Protein biosynthesis > organelle machinery > plastidial ribosome > large ribosomal subunit proteome > component psRPL27 (1):
MBI11_g24616_MAGBIO

Protein biosynthesis > organelle machinery > plastidial ribosome > large ribosomal subunit proteome > component psRPL28 (1):
- MBI07_g18996_MAGBIO

Protein biosynthesis > organelle machinery > plastidial ribosome > large ribosomal subunit proteome > component psRPL29 (3):
- MBI02_g35763_MAGBIO
- MBI05_g37050_MAGBIO
- MBI18_g38162_MAGBIO

Protein biosynthesis > organelle machinery > plastidial ribosome > large ribosomal subunit proteome > component psRPL32 (2):
- MBI10_g47591_MAGBIO
- MBI10_g47592_MAGBIO

Protein biosynthesis > organelle machinery > plastidial ribosome > large ribosomal subunit proteome > component psRPL34 (1):
- MBI13_g00561_MAGBIO

Protein biosynthesis > organelle machinery > plastidial ribosome > large ribosomal subunit proteome > component psRPL3 (1):
MBI18_g28942_MAGBIO

Protein biosynthesis > organelle machinery > plastidial ribosome > large ribosomal subunit proteome > component psRPL35 (2):
- MBI15_g35737_MAGBIO
- MBI15_g42789_MAGBIO

Protein biosynthesis > organelle machinery > plastidial ribosome > large ribosomal subunit proteome > component psPSRP5 (1):
- MBI19_g25016_MAGBIO

Protein biosynthesis > organelle machinery > plastidial ribosome > large ribosomal subunit proteome > component psPSRP6 (1):
- MBI16_g41120_MAGBIO

Protein biosynthesis > organelle machinery > plastidial ribosome > large ribosomal subunit proteome > component psRPL4 (1):
MBI05_g03471_MAGBIO

Protein biosynthesis > organelle machinery > plastidial ribosome > large ribosomal subunit proteome > component psRPL5 (1):
- MBI04_g41504_MAGBIO

Protein biosynthesis > organelle machinery > plastidial ribosome > large ribosomal subunit proteome > component psRPL6 (2):
- MBI02_g15249_MAGBIO
- MBI02_g28342_MAGBIO

Protein biosynthesis > organelle machinery > plastidial ribosome > large ribosomal subunit proteome > component psRPL9 (1):
MBI02_g05768_MAGBIO

Protein biosynthesis > organelle machinery > plastidial ribosome > large ribosomal subunit proteome > component psRPL10 or mtRPL10 (2):
MBI05_g34749_MAGBIO, MBI05_g35481_MAGBIO

Protein biosynthesis > organelle machinery > plastidial ribosome > large ribosomal subunit proteome > component psRPL11 (1):
MBI04_g09603_MAGBIO
